Pathway: Exopolysaccharide biosynthesis - Niveibacterium microcysteis
KEGG pathway niv00543
Organism: Niveibacterium microcysteis (Prokaryotes > Bacteria > Betaproteobacteria > Niveibacterium)
Projected from a reference pathway through KEGG orthologs, so not all of it need apply to this organism.
Class: Metabolism > Glycan biosynthesis and metabolism

Extracellular polysaccharides or exopolysaccharides (EPS) are diverse macromolecules synthesized by microorganisms and secreted into the surrounding environment. Major parts of biofilms for bacterial communities are formed by exopolysaccharides, such as colonic acid, alginate, Psl polysaccharide, poly-N-acetyl-glucosamine and vibrio polysaccharide. Other examples of EPSs include amylovoran and stewartan in plant-pathogenic bacteria, as well as industrially used xanthan.

[Genes]
  JY500_04765: undecaprenyl/decaprenyl-phosphate alpha-N-acetylglucosaminyl 1-phosphate transferase [K02851; EC 2.7.8.33, 2.7.8.35]
  cysE (JY500_11555): serine O-acetyltransferase [K00640; EC 2.3.1.30]
  JY500_19505: serine acetyltransferase [K00640; EC 2.3.1.30]
